Ascorbate and aldarate metabolism - Rhizobium brockwellii
KEGG pathway rbw00053
Organism: Rhizobium brockwellii (Prokaryotes > Bacteria > Alphaproteobacteria > Rhizobium)
Genes are placed on KEGG's reference pathway by orthology. The organism may not use every step.
Class: Metabolism > Carbohydrate metabolism

UDP-GlcA/GalA biosynthesis, UDP-Glc => UDP-GlcA => UDP-GalA (module M00999, complete in this genome)
1. UDP-glucose => UDP-glucuronate. UDP-glucose + H2O + 2 NAD+ <=> UDP-glucuronate + 2 NADH + 2 H+ (R00286, EC 1.1.1.22). Catalysed by UDPglucose 6-dehydrogenase: RLCC275e_16685.
2. UDP-glucuronate <=> UDP-D-galacturonate (R01385, EC 5.1.3.6). Catalysed by UDP-glucuronate 4-epimerase: RLCC275e_16740.

Further reactions
  L-Gulonate <=> L-Gulono-1,4-lactone. L-Gulono-1,4-lactone + H2O <=> L-Gulonate (R02933, EC 3.1.1.17). Catalysed by gluconolactonase: RLCC275e_19345, RLCC275e_24685, RLCC275e_32550.
  L-Galactose => L-Galactono-1,4-lactone. L-Galactose + NAD+ <=> L-Galactono-1,4-lactone + NADH + H+ (R07675, EC 1.1.1.122). Catalysed by D-threo-aldose 1-dehydrogenase: RLCC275e_00705.
  D-Glucuronolactone <=> D-Glucarate. D-Glucuronolactone + NAD+ + 2 H2O <=> D-Glucarate + NADH + H+ (R02957, EC 1.2.1.3). Catalysed by aldehyde dehydrogenase (NAD+): RLCC275e_11660, RLCC275e_26030, RLCC275e_27650.
  5-Dehydro-4-deoxy-D-glucarate <=> 2,5-Dioxopentanoate. 5-Dehydro-4-deoxy-D-glucarate <=> 2,5-Dioxopentanoate + H2O + CO2 (R02279, EC 4.2.1.41). Catalysed by 5-dehydro-4-deoxyglucarate dehydratase: kdgD (RLCC275e_09575), RLCC275e_24415.
  2,5-Dioxopentanoate <=> 2-Oxoglutarate. 2,5-Dioxopentanoate + NADP+ + H2O <=> 2-Oxoglutarate + NADPH + H+ (R00264, EC 1.2.1.26, 1.2.1.3). Catalysed by aldehyde dehydrogenase (NAD+): RLCC275e_11660, RLCC275e_26030, RLCC275e_27650; 2,5-dioxopentanoate dehydrogenase: RLCC275e_09380, RLCC275e_24420.
  D-Galacturonate => D-Galactaro-1,5-lactone. D-Galacturonate + NAD+ <=> D-Galactaro-1,5-lactone + NADH + H+ (R10841, EC 1.1.1.203). Catalysed by uronate dehydrogenase: RLCC275e_28255.
  L-Arabinonate <=> 2-Dehydro-3-deoxy-L-arabinonate. L-Arabinonate <=> 2-Dehydro-3-deoxy-L-arabinonate + H2O (R02522, EC 4.2.1.25). Catalysed by L-arabonate dehydrase: RLCC275e_16395.
  D-Galactarate <=> 5-Dehydro-4-deoxy-D-glucarate. D-Galactarate <=> 5-Dehydro-4-deoxy-D-glucarate + H2O (R05608, EC 4.2.1.42). Catalysed by L-talarate/galactarate dehydratase: RLCC275e_24430.
  3-Dehydro-L-gulonate => 3-Dehydro-L-gulonate 6-phosphate. 3-Dehydro-L-gulonate + ATP <=> 3-Dehydro-L-gulonate 6-phosphate + ADP (R07127, EC 2.7.1.53). Catalysed by L-xylulokinase: RLCC275e_24235, RLCC275e_28190.

Modules complete in this genome
  UDP-GlcA/GalA biosynthesis, UDP-Glc => UDP-GlcA => UDP-GalA (M00999)
